pyrimidine deoxyribonucleotides de novo biosynthesis II

Organism: Zea mays M37W
Source: MaizeGDB_E2P2_M37W E2P2 pathway table (computationally predicted pathway/genome database)

Identifier: PWY-7187
Pathway class: Pyrimidine Deoxyribonucleotide De Novo Biosynthesis
Part of: superpathway of pyrimidine deoxyribonucleotides de novo biosynthesis (E. coli)
Linked pathways: dCTP -> pyrimidine deoxyribonucleotides de novo biosynthesis I
Evidence in the reference record: experimental

Reactions in order:
1. formate + CTP + H+ => dCTP + CO2 + H2O (EC 1.1.98.6; RXN0-723)
   no enzyme is linked to this step in the database
2. H+ + H2O + dCTP => ammonium + dUTP (EC 3.5.4.13; DCTP-DEAM-RXN)
   no enzyme is linked to this step in the database
3. formate + UTP + H+ => dUTP + CO2 + H2O (EC 1.1.98.6; RXN0-724)
   no enzyme is linked to this step in the database
4. dUTP + H2O => H+ + dUMP + diphosphate (EC 3.6.1.23, 3.6.1.9; DUTP-PYROP-RXN)
   enzyme: dUTP diphosphatase, encoded by Zm00032ab054520, Zm00032ab096120, Zm00032ab244810
   follows step 2
5. a 5,10-methylenetetrahydrofolate + dUMP => dTMP + a 7,8-dihydrofolate (EC 2.1.1.45; THYMIDYLATESYN-RXN)
   enzyme: thymidylate synthase, encoded by Zm00032ab027690, Zm00032ab115910, Zm00032ab174770, Zm00032ab185500
6. ATP + dTMP => ADP + dTDP (EC 2.7.4.12, 2.7.4.13, 2.7.4.9; DTMPKI-RXN)
   no enzyme is linked to this step in the database
7. ATP + dTDP => ADP + dTTP (EC 2.7.4.6; DTDPKIN-RXN)
   enzyme: nucleoside-diphosphate kinase, encoded by Zm00032ab024510, Zm00032ab084770, Zm00032ab188570, Zm00032ab310550, Zm00032ab361170, Zm00032ab428580, Zm00032ab428790

Genes (14): Zm00032ab054520, Zm00032ab096120, Zm00032ab244810, Zm00032ab027690, Zm00032ab115910, Zm00032ab174770, Zm00032ab185500, Zm00032ab024510, Zm00032ab084770, Zm00032ab188570, Zm00032ab310550, Zm00032ab361170, Zm00032ab428580, Zm00032ab428790
